# Protein modification > phosphorylation > STE protein kinase superfamily > protein kinase (MAP3K-WNK)

Organism: Solanum tuberosum
Source: MapMan bin assignment (PLAZA 5.0)

Genes assigned to this bin (13):
LOC102581254 LOC102583213 LOC102585791 LOC102590354 LOC102590406 LOC102592322 LOC102592861 LOC102594076 LOC102597607 LOC102599481 LOC102602509 LOC107060312 LOC107063341

Identifier: 18.4.2.4
Parent bin: Protein modification > phosphorylation > STE protein kinase superfamily
